FMN biosynthesis in Puccinia striiformis f. sp. tritici PST-78

Class: Cofactor biosynthesis. Proteins placed by automatic annotation (unreviewed entries).

Other members. Genes: PSTG_06345 (A0A0L0VMD6)
